16S rRNA modification in Salinibacter ruber M8

Genome GCF_000090405.2 (Other_Bacteria); 10 of 16 orthologous groups present.

- RsmA, 16S rRNA A1518 and A1519 N6-dimethyltransferase RsmA/KsgA/DIM1 (COG0030; EC 2.1.1.182): SRM_RS12400 (WP_043553388.1, 267 aa)
- RsmB, 16S rRNA C967 or C1407 C5-methylase, RsmB/RsmF family (COG0144; EC 2.1.1.176): SRM_RS05670 (WP_013061479.1, 448 aa)
- RsmD, 16S rRNA G966 N2-methylase RsmD (COG0742; EC 2.1.1.171): SRM_RS11805 (WP_011404806.1, 204 aa)
- RsmE, 16S rRNA U1498 N3-methylase RsmE (COG1385; EC 2.1.1.193): SRM_RS12005 (WP_011404844.1, 239 aa)
- RsmG, 16S rRNA G527 N7-methylase RsmG (COG0357; EC 2.1.1.170): SRM_RS01050 (WP_013060559.1, 215 aa)
- RmsH, 16S rRNA C1402 N4-methylase RsmH (COG0275; EC 2.1.1.199): SRM_RS03700 (WP_013061078.1, 336 aa)
- RsmI, 16S rRNA C1402 (ribose-2'-O) methylase RsmI (COG0313; EC 2.1.1.198): SRM_RS11860 (WP_011404816.1, 222 aa)
- RimM, 16S rRNA maturation factor RimM (COG0806): SRM_RS09425 (WP_011404374.1, 198 aa)
- RsuA, 16S rRNA U516 or 23S rRNA U2605 pseudouridylate synthase RsuA (COG1187; EC 5.4.99.19): SRM_RS08720 (WP_043552304.1, 249 aa)
- YbeY, 16S rRNA maturation RNase YbeY (COG0319): SRM_RS11880 (WP_011404820.1, 157 aa)
Not found in this genome: RsmC (COG2813), IMP4 (COG2136), Nop10 (COG2260), Tsr3 (COG2042), GAR1 (COG3277), RlmE (COG0293)
